Cellular respiration > oxidative phosphorylation > NADH dehydrogenase complex > non-core modules > component C1-Ferredoxin
Glycine max, MapMan bin assignment (MapMan store resource 533)

Identifier: 2.4.1.4.11
Parent bin: Cellular respiration > oxidative phosphorylation > NADH dehydrogenase complex > non-core modules

Genes assigned to this bin (2):
- LOC100801962 (rhodocoxin)
- LOC106797183 (rhodocoxin)
